Organism: Canis familiaris

Inferred computationally, by protein orthology, from the curated human pathway; names of forms and residue numbers follow that pathway's proteins.

Steps, following the curated links (steps without a link are placed after those that make their inputs):

Step 1. GAT1-3 mediate Na+/Cl- dependent GABA transport
Reaction: 2 Na+ [extracellular region] + GABA [extracellular region] + Cl- [extracellular region] → Cl- [cytosol] + 2 Na+ [cytosol] + GABA [cytosol]
Catalysed by: SLC6A GABA transporters [plasma membrane], gamma-aminobutyric acid:sodium:chloride symporter activity
Where:
  GABA = gamma-aminobutyric acid zwitterion
  SLC6A GABA transporters = any of SLC6A1, SLC6A11, SLC6A13
PMID: 17502375, 2387399, 10973981, 7874447
Followed by: step 7
Leads on, in another pathway, to: Loading of GABA into clathrin sculpted GABA transport vesicle lumen

Step 2. SLC6A19-mediated uptake of neutral amino acids
Reaction: Na+ [extracellular region] + ligands of SLC6A19 [extracellular region] → ligands of SLC6A19 [cytosol] + Na+ [cytosol]
Catalysed by: SLC6A19 [plasma membrane], amino acid transmembrane transporter activity
Where:
  ligands of SLC6A19 = any of Gly, L-Ala, L-Gln, L-Ile, L-Leu, L-Met, L-Phe, L-Trp, L-Tyr, L-Val, Cys, L-Ser
  Gly = glycine zwitterion
  L-Ala = L-alanine zwitterion
  L-Gln = L-glutamine zwitterion
  L-Ile = L-isoleucine zwitterion
  L-Leu = L-leucine zwitterion
  L-Met = L-methionine zwitterion
  L-Phe = L-phenylalanine zwitterion
  L-Trp = L-tryptophan zwitterion
  L-Tyr = L-tyrosine zwitterion
  L-Val = L-valine zwitterion
  Cys = L-cysteine zwitterion
  L-Ser = L-serine zwitterion
PMID: 15286788, 15286787
Followed by: step 7

Step 3. SLC6A5,9 cotransport Gly, Cl-, Na+ from extracellular region to cytosol
Reaction: Na+ [extracellular region] + Gly [extracellular region] + Cl- [extracellular region] → L-glycine [cytosol] + Cl- [cytosol] + Na+ [cytosol]
Catalysed by: SLC6A5,9 [plasma membrane], glycine:sodium symporter activity
Where:
  L-glycine = glycine zwitterion
  SLC6A5,9 = any of SLC6A9, SLC6A5
PMID: 9845349, 16751771, 8183239
Followed by: step 7

Step 4. PROT mediates L-proline uptake
Reaction: Na+ [extracellular region] + L-Pro [extracellular region] + Cl- [extracellular region] → Cl- [cytosol] + L-Pro [cytosol] + Na+ [cytosol]
Catalysed by: SLC6A7 [plasma membrane], proline:sodium symporter activity
Where:
  L-Pro = L-proline zwitterion
PMID: 7651355

Step 5. SLC6A20 cotransports L-Pro, Na+ from the extracellular region to cytosol
Reaction: Na+ [extracellular region] + L-Pro [extracellular region] → L-Pro [cytosol] + Na+ [cytosol]
Catalysed by: SLC6A20 [plasma membrane], amino acid transmembrane transporter activity
PMID: 15632147

Step 6. SLC6A14-mediated uptake of basic and neutral amino acids and of beta-alanine
Reaction: 2 Na+ [extracellular region] + SLC6A14 ligands [extracellular region] + Cl- [extracellular region] → Cl- [cytosol] + 2 Na+ [cytosol] + SLC6A14 ligands [cytosol]
Catalysed by: SLC6A14 [plasma membrane], amino acid transmembrane transporter activity
Where:
  SLC6A14 ligands = any of L-Ala, L-Arg, L-His, L-Ile, L-Leu, L-Lys, L-Met, L-Val, Cys, L-Ser, b-Ala, Gly, L-Trp
  L-Arg = L-argininium(1+)
  L-His = L-histidine zwitterion
  L-Lys = L-lysinium(1+)
  b-Ala = beta-alanine zwitterion
PMID: 10446133, 18599538
Follows, from another pathway: SLC1A4-mediated exchange of extracellular alanine for cytosolic serine, threonine, or cysteine
Followed by: step 7

Step 7. Vesicular inhibitory amino acid transport
Reaction: H+ [synaptic vesicle] + Inhibitory amino acids [cytosol] → H+ [cytosol] + Inhibitory amino acids [synaptic vesicle]
Catalysed by: SLC32A1 [synaptic vesicle membrane], gamma-aminobutyric acid:proton symporter activity
Where:
  Inhibitory amino acids = any of GABA, L-glycine
PMID: 12115694

Step 8. Vesicular glutamate transport
Reaction: L-Glu [cytosol] + H+ [synaptic vesicle] → H+ [cytosol] + L-Glu [synaptic vesicle]
Catalysed by: VGLUTs [synaptic vesicle membrane], L-glutamate transmembrane transporter activity
Where:
  L-Glu = L-glutamate(1-)
  VGLUTs = any of SLC17A7, SLC17A6, SLC17A8
PMID: 11698620, 12151341, 8632143

Step 9. SLC25A18,22 import L-Glu, H+
Reaction: L-Glu [cytosol] + H+ [cytosol] → H+ [mitochondrial matrix] + L-Glu [mitochondrial matrix]
Catalysed by: SLC25A18,A22 [mitochondrial inner membrane], amino acid:proton symporter activity
Where:
  SLC25A18,A22 = any of SLC25A18, SLC25A22
PMID: 34679360, 11897791, 15592994
Follows, from another pathway: PXLP-K259-GOT1 transaminates 2-OG and L-Asp
Leads on, in another pathway, to: GOT2 transaminates OA and L-Glu

Step 10. Reuptake of serotonin from the synapse
Reaction: Na+ [extracellular region] + 5HT [extracellular region] → 5HT [cytosol] + Na+ [cytosol]
Catalysed by: SLC6A4 [plasma membrane], monoamine transmembrane transporter activity
Where:
  5HT = serotonin(1+)
PMID: 17726476

Step 11. NAT1 mediates norepinephrine uptake
Reaction: NAd [extracellular region] + Na+ [extracellular region] + Cl- [extracellular region] → Cl- [cytosol] + NAd [cytosol] + Na+ [cytosol]
Catalysed by: SLC6A2 [plasma membrane], norepinephrine:sodium symporter activity
Where:
  NAd = (R)-noradrenaline(1+)
PMID: 2008212, 10684912, 8125921

Step 12. SLC6A15-mediated amino acid uptake
Reaction: Na+ [extracellular region] + ligands of SLC6A15 [extracellular region] → Na+ [cytosol] + ligands of SLC6A15 [cytosol]
Catalysed by: SLC6A15 [plasma membrane], amino acid transmembrane transporter activity
Where:
  ligands of SLC6A15 = any of L-Ala, L-Asn, L-Gln, L-Ile, L-Leu, L-Met, L-Pro, L-Thr, L-Val, Cys, L-Ser, HPRO
  L-Asn = L-asparagine zwitterion
  L-Thr = L-threonine zwitterion
  HPRO = trans-4-hydroxy-L-proline zwitterion
PMID: 16226721

Step 13. Reuptake of dopamine from the synaptic cleft into neurons
Reaction: Na+ [extracellular region] + DA [extracellular region] + Cl- [extracellular region] → Cl- [cytosol] + DA [cytosol] + Na+ [cytosol]
Catalysed by: SLC6A3 [plasma membrane], monoamine transmembrane transporter activity
Where:
  DA = dopaminium(1+)
PMID: 10889531, 8125921
Leads on, in another pathway, to: Enzymatic degradation of Dopamine by monoamine oxidase; Enzymatic degradation of dopamine by COMT

Step 14. Uptake of Noradrenaline
Reaction: NAd [extracellular region] → NAd [cytosol]
Catalysed by: SLC22A1,SLC22A2 [plasma membrane], neurotransmitter transmembrane transporter activity
Where:
  SLC22A1,SLC22A2 = any of SLC22A2, SLC22A1
PMID: 9260930
Leads on, in another pathway, to: Catabolism of Noradrenaline

Members (21): SLC17A6, SLC17A7, SLC17A8, SLC22A1, SLC22A2, SLC25A18, SLC25A22, SLC32A1, SLC6A1, SLC6A11, SLC6A13, SLC6A14, SLC6A15, SLC6A19, SLC6A2, SLC6A20, SLC6A3, SLC6A4, SLC6A5, SLC6A7, SLC6A9

Name of the pathway: SLC-mediated transport of neurotransmitters
Reactome R-CFA-442660; GO: neurotransmitter transport (GO:0006836)

Parent pathway: SLC-mediated transmembrane transport

PMID: 12719981